Porphyrin metabolism - Syntrophotalea carbinolica
KEGG pathway pca00860
Organism: Syntrophotalea carbinolica (Prokaryotes > Bacteria > Thermodesulfobacteriota > Syntrophotalea)
The steps and any description are KEGG's general ones. This genome's genes are matched to them by orthology.
Class: Metabolism > Metabolism of cofactors and vitamins

Porphyrins are a group of chemical compounds with the backbone ring structure consisting of four linked pyrrole units. Metal complexes of porphyrins, as well as those of corrinoids with the one-carbon shorter ring structure, play important biological roles. They include iron-containing heme, magnesium-containing chlorophyll, nickel-containing coenzyme F430 and cobalt-containing cobamide (such as vitamin B12 coenzyme) as shown in this map.

Cobalamin biosynthesis, cobyrinate a,c-diamide => cobalamin (module M00122, complete in this genome):
Step 1: Cob(II)yrinate a,c diamide => Adenosyl cobyrinate a,c diamide. 2 ATP + 2 Cob(II)yrinate a,c diamide + [Reduced NADPH---hemoprotein reductase] <=> 2 Triphosphate + 2 Adenosyl cobyrinate a,c diamide + [Oxidized NADPH---hemoprotein reductase] (R12184, EC 2.5.1.17). Catalysed by cob(I)alamin adenosyltransferase: cobA-1 (Pcar_0482), cobA-2 (Pcar_3106).
Step 2: Adenosyl cobyrinate a,c diamide => Adenosyl cobyrinate hexaamide. Adenosyl cobyrinate a,c diamide + 4 L-Glutamine + 4 ATP + 4 H2O <=> Adenosyl cobyrinate hexaamide + 4 L-Glutamate + 4 Orthophosphate + 4 ADP (R05225, EC 6.3.5.10). Catalysed by adenosylcobyric acid synthase: Pcar_0484.
Step 3: Adenosyl cobyrinate hexaamide => Adenosyl cobinamide. ATP + Adenosyl cobyrinate hexaamide + (R)-1-Aminopropan-2-ol <=> ADP + Orthophosphate + Adenosyl cobinamide (R07302, EC 6.3.1.10). Catalysed by adenosylcobinamide-phosphate synthase: cbiB (Pcar_0483).
Step 4: Adenosyl cobinamide => Adenosyl cobinamide phosphate. Adenosyl cobinamide + ATP <=> Adenosyl cobinamide phosphate + ADP (R05221, EC 2.7.1.156). Catalysed by adenosylcobinamide kinase / adenosylcobinamide-phosphate guanylyltransferase: cobU (Pcar_0487). Alternatively: Adenosyl cobinamide + GTP <=> Adenosyl cobinamide phosphate + GDP (R06558, EC 2.7.1.156). Catalysed by adenosylcobinamide kinase / adenosylcobinamide-phosphate guanylyltransferase: cobU.
Alternative to steps 3-4: Adenosyl cobyrinate hexaamide => Adenosyl cobinamide phosphate. Adenosyl cobyrinate hexaamide + D-1-Aminopropan-2-ol O-phosphate + ATP <=> Adenosyl cobinamide phosphate + ADP + Orthophosphate (R06529, EC 6.3.1.10). Catalysed by adenosylcobinamide-phosphate synthase: cbiB.
Step 5: Adenosyl cobinamide phosphate => Adenosine-GDP-cobinamide. Adenosyl cobinamide phosphate + GTP <=> Adenosine-GDP-cobinamide + Diphosphate (R05222, EC 2.7.7.62). Catalysed by adenosylcobinamide kinase / adenosylcobinamide-phosphate guanylyltransferase: cobU.
Step 6: New starting compound: Dimethylbenzimidazole => N1-(5-Phospho-alpha-D-ribosyl)-5,6-dimethylbenzimidazole. Nicotinate D-ribonucleotide + Dimethylbenzimidazole <=> Nicotinate + N1-(5-Phospho-alpha-D-ribosyl)-5,6-dimethylbenzimidazole + H+ (R04148, EC 2.4.2.21). Catalysed by nicotinate-nucleotide--dimethylbenzimidazole phosphoribosyltransferase: cobT (Pcar_0486).
Step 7: N1-(5-Phospho-alpha-D-ribosyl)-5,6-dimethylbenzimidazole => alpha-Ribazole. N1-(5-Phospho-alpha-D-ribosyl)-5,6-dimethylbenzimidazole + H2O <=> alpha-Ribazole + Orthophosphate (R04594, EC 3.1.3.73). Catalysed by alpha-ribazole phosphatase: cobC-3 (Pcar_0488).
Step 8: Adenosine-GDP-cobinamide + alpha-Ribazole => Cobamide coenzyme. Cobamide coenzyme + GMP <=> Adenosine-GDP-cobinamide + alpha-Ribazole (R05223, EC 2.7.8.26). Catalysed by adenosylcobinamide-GDP ribazoletransferase: cobS (Pcar_0485).

Cobalamin biosynthesis, anaerobic, uroporphyrinogen III => sirohydrochlorin => cobyrinate a,c-diamide (module M00924, partly present):
Step 1: Uroporphyrinogen III => Precorrin 2. 2 S-Adenosyl-L-methionine + Uroporphyrinogen III <=> 2 S-Adenosyl-L-homocysteine + Precorrin 2 (R03194, EC 2.1.1.107). Catalysed by uroporphyrinogen III methyltransferase / synthase: hemD (Pcar_3062).
Step 2: Precorrin 2 => Sirohydrochlorin. Precorrin 2 + NAD+ <=> Sirohydrochlorin + NADH + H+ (R03947, EC 1.3.1.76). Catalysed by precorrin-2 dehydrogenase: cysG-1 (Pcar_3066).
Step 3: Sirohydrochlorin => Cobalt-sirohydrochlorin. Sirohydrochlorin + Cobalt ion <=> Cobalt-sirohydrochlorin + 2 H+ (R05807, EC 4.99.1.3). Catalysed by sirohydrochlorin cobaltochelatase: cbiK (Pcar_0478); sirohydrochlorin cobaltochelatase: cbiX (Pcar_2740).
Step 4: Cobalt-sirohydrochlorin => Cobalt-factor III. Cobalt-sirohydrochlorin + S-Adenosyl-L-methionine <=> Cobalt-factor III + S-Adenosyl-L-homocysteine (R05808, EC 2.1.1.151). Catalysed by precorrin-2/cobalt-factor-2 C20-methyltransferase: cbiL (Pcar_0476).
Step 5: Cobalt-factor III => Cobalt-precorrin 4. S-Adenosyl-L-methionine + Cobalt-factor III + Reduced acceptor <=> S-Adenosyl-L-homocysteine + Cobalt-precorrin 4 + Acceptor (R11580, EC 2.1.1.272). Catalysed by precorrin-3B C17-methyltransferase / cobalt-factor III methyltransferase: cbiH-2 (Pcar_0471).
Step 6: Cobalt-precorrin 4 => Cobalt-precorrin 5A. Cobalt-precorrin 4 + S-Adenosyl-L-methionine <=> Cobalt-precorrin 5A + S-Adenosyl-L-homocysteine (R05810, EC 2.1.1.271). Catalysed by precorrin-4/cobalt-precorrin-4 C11-methyltransferase: cbiF (Pcar_0473), Pcar_0851, Pcar_1059.
Step 7: Cobalt-precorrin 5A => Cobalt-precorrin 5B. Cobalt-precorrin 5A + H2O <=> Cobalt-precorrin 5B + Acetaldehyde (R07772, EC 3.7.1.12). Catalysed by cobalt-precorrin 5A hydrolase: cbiG (Pcar_0472).
Step 8: Cobalt-precorrin 5B => Cobalt-precorrin 6. Cobalt-precorrin 5B + S-Adenosyl-L-methionine <=> Cobalt-precorrin 6 + S-Adenosyl-L-homocysteine (R07773, EC 2.1.1.195). Catalysed by cobalt-precorrin-5B (C1)-methyltransferase: cbiD (Pcar_0475).
Step 9: Cobalt-precorrin 6 => Cobalt-dihydro-precorrin 6. Cobalt-precorrin 6 + NADH + H+ <=> Cobalt-dihydro-precorrin 6 + NAD+ (R05812, EC 1.3.1.106). Catalysed by precorrin-6A/cobalt-precorrin-6A reductase: cbiJ (Pcar_0470).
Step 10: Cobalt-dihydro-precorrin 6 => Cobalt-precorrin 7. Cobalt-dihydro-precorrin 6 + S-Adenosyl-L-methionine <=> Cobalt-precorrin 7 + S-Adenosyl-L-homocysteine + CO2 (R07774, EC 2.1.1.196). Catalysed by precorrin-6B C5,15-methyltransferase / cobalt-precorrin-6B C5,C15-methyltransferase: cbiET (Pcar_2739).
Step 11: Cobalt-precorrin 7 => Cobalt-precorrin 8. Cobalt-precorrin 7 + S-Adenosyl-L-methionine <=> Cobalt-precorrin 8 + S-Adenosyl-L-homocysteine (R07775, EC 2.1.1.289). Catalysed by precorrin-6B C5,15-methyltransferase / cobalt-precorrin-6B C5,C15-methyltransferase: cbiET; cobalt-precorrin-7 (C5)-methyltransferase: cbiE (Pcar_0474).
Step 12: Cobalt-precorrin 8 <=> Cobyrinate (R05814, EC 5.4.99.60). Catalysed by precorrin-8X/cobalt-precorrin-8 methylmutase: cbiC (Pcar_0480).
Step 13: Cobyrinate => Cob(II)yrinate a,c diamide. Cobyrinate + 2 L-Glutamine + 2 ATP + 2 H2O <=> Cob(II)yrinate a,c diamide + 2 L-Glutamate + 2 ADP + 2 Orthophosphate (R05815, EC 6.3.5.11). Catalysed by cobyrinic acid a,c-diamide synthase: cbiA (Pcar_0481).

Heme biosynthesis, plants and bacteria, glutamate => heme (module M00121, partly present):
Step 1: L-Glutamate => L-Glutamyl-tRNA(Glu). tRNA(Glu) + L-Glutamate + ATP <=> L-Glutamyl-tRNA(Glu) + Diphosphate + AMP (R05578, EC 6.1.1.17). Catalysed by glutamyl-tRNA synthetase: gltX (Pcar_1650).
Step 2: L-Glutamyl-tRNA(Glu) => (S)-4-Amino-5-oxopentanoate. L-Glutamyl-tRNA(Glu) + NADPH + H+ <=> (S)-4-Amino-5-oxopentanoate + tRNA(Glu) + NADP+ (R04109, EC 1.2.1.70). Catalysed by glutamyl-tRNA reductase: hemA (Pcar_3064).
Step 3: (S)-4-Amino-5-oxopentanoate => 5-Aminolevulinate. 5-Aminolevulinate <=> (S)-4-Amino-5-oxopentanoate (R02272, EC 5.4.3.8). Catalysed by glutamate-1-semialdehyde 2,1-aminomutase: hemL (Pcar_0266).
Step 4: 5-Aminolevulinate => Porphobilinogen. 2 5-Aminolevulinate <=> Porphobilinogen + 2 H2O (R00036, EC 4.2.1.24). Catalysed by porphobilinogen synthase: hemB (Pcar_3061).
Step 5: Porphobilinogen => Hydroxymethylbilane. 4 Porphobilinogen + H2O <=> Hydroxymethylbilane + 4 Ammonia (R00084, EC 2.5.1.61). Catalysed by hydroxymethylbilane synthase: hemC (Pcar_3063).
Step 6: Hydroxymethylbilane => Uroporphyrinogen III. Hydroxymethylbilane <=> Uroporphyrinogen III + H2O (R03165, EC 4.2.1.75). Catalysed by uroporphyrinogen III methyltransferase / synthase: hemD.
Step 7: Uroporphyrinogen III => Coproporphyrinogen III. Uroporphyrinogen III <=> Coproporphyrinogen III + 4 CO2 (R03197, EC 4.1.1.37). Catalysed by uroporphyrinogen decarboxylase: hemE (Pcar_0769).
Step 8: Coproporphyrinogen III => Protoporphyrinogen IX. Reaction R03220 or R06895. No gene is listed for this step.
Step 9: Protoporphyrinogen IX => Protoporphyrin. Protoporphyrinogen IX + 3 Oxygen <=> Protoporphyrin + 3 Hydrogen peroxide (R03222, EC 1.3.3.4). Catalysed by protoporphyrinogen/coproporphyrinogen III oxidase: hemY (Pcar_0772).
Step 10: Protoporphyrin => Heme. Protoporphyrin + Fe2+ <=> Heme + 2 H+ (R00310, EC 4.98.1.1). Catalysed by protoporphyrin/coproporphyrin ferrochelatase: hemH (Pcar_0770).

Heme biosynthesis, bacteria, glutamyl-tRNA => coproporphyrin III => heme (module M00926, partly present):
Step 1: L-Glutamyl-tRNA(Glu) => (S)-4-Amino-5-oxopentanoate. Reaction R04109 (hemA), as in step 2 of module M00121.
Step 2: (S)-4-Amino-5-oxopentanoate => 5-Aminolevulinate. Reaction R02272 (hemL), as in step 3 of module M00121.
Step 3: 5-Aminolevulinate => Porphobilinogen. Reaction R00036 (hemB), as in step 4 of module M00121.
Step 4: Porphobilinogen => Hydroxymethylbilane. Reaction R00084 (hemC), as in step 5 of module M00121.
Step 5: Hydroxymethylbilane => Uroporphyrinogen III. Reaction R03165 (hemD), as in step 6 of module M00121.
Step 6: Uroporphyrinogen III => Coproporphyrinogen III. Reaction R03197 (hemE), as in step 7 of module M00121.
Step 7: Coproporphyrinogen III => Coproporphyrin III. Coproporphyrinogen III + 3 Oxygen <=> Coproporphyrin III + 3 Hydrogen peroxide (R04178, EC 1.3.3.15). Catalysed by protoporphyrinogen/coproporphyrinogen III oxidase: hemY.
Step 8: Coproporphyrin III => Fe-coproporphyrin III. Fe-coproporphyrin III + 2 H+ <=> Coproporphyrin III + Fe2+ (R11329, EC 4.99.1.9). Catalysed by protoporphyrin/coproporphyrin ferrochelatase: hemH.
Step 9: Fe-coproporphyrin III => Heme. Reaction R11522. No gene is listed for this step.

Cobalamin biosynthesis, aerobic, uroporphyrinogen III => precorrin 2 => cobyrinate a,c-diamide (module M00925, partly present):
Step 1: Uroporphyrinogen III => Precorrin 2. Reaction R03194 (hemD), as in step 1 of module M00924.
Step 2: Precorrin 2 => Precorrin 3A. S-Adenosyl-L-methionine + Precorrin 2 <=> S-Adenosyl-L-homocysteine + Precorrin 3A + H+ (R03948, EC 2.1.1.130). Catalysed by precorrin-2/cobalt-factor-2 C20-methyltransferase: cbiL.
Step 3: Precorrin 3A => Precorrin 3B. Reaction R05217. No gene is listed for this step.
Step 4: Precorrin 3B => Precorrin 4. S-Adenosyl-L-methionine + Precorrin 3B <=> S-Adenosyl-L-homocysteine + Precorrin 4 (R05180, EC 2.1.1.131). Catalysed by precorrin-3B C17-methyltransferase / cobalt-factor III methyltransferase: cbiH-2.
Step 5: Precorrin 4 => Precorrin 5. S-Adenosyl-L-methionine + Precorrin 4 <=> S-Adenosyl-L-homocysteine + Precorrin 5 (R05181, EC 2.1.1.133). Catalysed by precorrin-4/cobalt-precorrin-4 C11-methyltransferase: cbiF, Pcar_0851, Pcar_1059.
Step 6: Precorrin 5 => Precorrin 6X. Reaction R05219. No gene is listed for this step.
Step 7: Precorrin 6X => Precorrin 6Y. Precorrin 6Y + NADP+ <=> Precorrin 6X + NADPH + H+ (R05150, EC 1.3.1.54). Catalysed by precorrin-6A/cobalt-precorrin-6A reductase: cbiJ.
Step 8: Precorrin 6Y => Precorrin 8X. 2 S-Adenosyl-L-methionine + Precorrin 6Y <=> 2 S-Adenosyl-L-homocysteine + Precorrin 8X + CO2 (R05149, EC 2.1.1.132). Catalysed by precorrin-6B C5,15-methyltransferase / cobalt-precorrin-6B C5,C15-methyltransferase: cbiET.
Step 9: Precorrin 8X <=> Hydrogenobyrinate (R05177, EC 5.4.99.61). Catalysed by precorrin-8X/cobalt-precorrin-8 methylmutase: cbiC.
Step 10: Hydrogenobyrinate => Hydrogenobyrinate a,c diamide. Hydrogenobyrinate + 2 L-Glutamine + 2 ATP + 2 H2O <=> Hydrogenobyrinate a,c diamide + 2 Orthophosphate + 2 L-Glutamate + 2 ADP (R05224, EC 6.3.5.9). Catalysed by cobyrinic acid a,c-diamide synthase: cbiA.
Step 11: Hydrogenobyrinate a,c diamide => Cob(II)yrinate a,c diamide. Reaction R05227. No gene is listed for this step.

Further reactions:
Fe-coproporphyrin III => Heme. Fe-coproporphyrin III + 2 S-Adenosyl-L-methionine <=> Heme + 2 CO2 + 2 5'-Deoxyadenosine + 2 L-Methionine (R12002, EC 1.3.98.6). Catalysed by AdoMet-dependent heme synthase: Pcar_3149.
Cob(I)yrinate a,c diamide => Adenosyl cobyrinate a,c diamide. Cob(I)yrinate a,c diamide + ATP <=> Adenosyl cobyrinate a,c diamide + Triphosphate (R05220, EC 2.5.1.17). Catalysed by cob(I)alamin adenosyltransferase: cobA-1, cobA-2.
Uroporphyrinogen I => Coproporphyrinogen I. Uroporphyrinogen I <=> Coproporphyrinogen I + 4 CO2 (R04972, EC 4.1.1.37). Catalysed by uroporphyrinogen decarboxylase: hemE.
Heme => Heme O. Heme + H2O + trans,trans-Farnesyl diphosphate <=> Heme O + Diphosphate (R07411, EC 2.5.1.141). Catalysed by heme o synthase: ctaB (Pcar_2530).
Cob(I)alamin => Cobamide coenzyme. ATP + Cob(I)alamin <=> Triphosphate + Cobamide coenzyme (R01492, EC 2.5.1.17). Catalysed by cob(I)alamin adenosyltransferase: cobA-1, cobA-2.
Cobinamide => Adenosyl cobinamide. ATP + Cobinamide <=> Triphosphate + Adenosyl cobinamide (R07268, EC 2.5.1.17). Catalysed by cob(I)alamin adenosyltransferase: cobA-1, cobA-2.

Modules complete in this genome:
Cobalamin biosynthesis, cobyrinate a,c-diamide => cobalamin (M00122)
